signalling > phosphinositides > phosphatidylinositol-4-phosphate 5-kinase
Chlamydomonas reinhardtii, MapMan bin assignment (MapMan 3, JGI v5.5)

Identifier: 30.4.1
Parent bin: signalling > phosphinositides

Genes assigned to this bin (10):
CHLRE_06g249950v5, CHLRE_07g328350v5, CHLRE_09g400478v5, CHLRE_12g521550v5, CHLRE_12g523050v5, CHLRE_13g567363v5, CHLRE_16g688650v5, CHLRE_16g690450v5, CHLRE_17g720500v5, CHLRE_17g720528v5
